Complex: Predicted complex MTERF4-MYEF2-NSUN4
Organism: Homo sapiens
Complex Portal accession: CPX-12145

Components:
- MTERF4 (Transcription termination factor 4, mitochondrial, UniProt Q7Z6M4)
- NSUN4 (5-cytosine rRNA methyltransferase NSUN4, UniProt Q96CB9)
- MYEF2 (Myelin expression factor 2, UniProt Q9P2K5)

hu.MAP: huMAP3_00490.1
Evidence: machine learning method evidence used in automatic assertion (ECO:0008004)